# Helicobacter pylori GD63

Carbohydrate-active enzymes of this genome, by CAZy family (locus or protein name [GenBank protein]).
Taxonomy ID: 210
Lineage: cellular organisms; Bacteria; Pseudomonadati; Campylobacterota; Epsilonproteobacteria; Campylobacterales; Helicobacteraceae; Helicobacter
Glycoside Hydrolases (GH) in 4 proteins; GlycosylTransferases (GT) in 24 proteins; Carbohydrate Esterases (CE) in 1 proteins; Carbohydrate-Binding Modules (CBM) in 1 proteins

GH23 (1): DZC36_04070 [AYJ09182.1]
GH23+CBM50 (1): DZC36_00390 [AYJ07890.1]
GH24 (1): DZC36_02345 (fragment) [AYJ08217.1]
GH33 (1): DZC36_03460 [AYJ08411.1]
GT2 (1): DZC36_01170 [AYJ08012.1]
GT4 (1): DZC36_05495 [AYJ08744.1]
GT8 (5): DZC36_01420 [AYJ08056.1]; DZC36_01660 (fragment) [AYJ08095.1]; DZC36_07305 [AYJ09056.1]; DZC36_01665 (fragment) [AYJ08096.1]; DZC36_05875 [AYJ08806.1]
GT9 (4): DZC36_02040 (WaaC) [AYJ08160.1]; DZC36_06325 (WaaF) [AYJ08883.1]; DZC36_02960 [AYJ08325.1]; DZC36_06830 [AYJ08971.1]
GT11 (2): DZC36_01210 (fragment) [AYJ08020.1]; DZC36_01215 (fragment) [AYJ08021.1]
GT19 (1): DZC36_04880 [AYJ08649.1]
GT25 (3): DZC36_04555 [AYJ08588.1]; DZC36_04685 [AYJ08612.1]; DZC36_03665 [AYJ08441.1]
GT28 (1): DZC36_06125 (MurG) [AYJ08848.1]
GT30 (1): DZC36_05325 [AYJ08720.1]
GT51 (1): DZC36_03550 [AYJ08426.1]
GT82 (1): DZC36_01715 [AYJ08105.1]
GT119 (1): DZC36_00335 [AYJ07879.1]
GT121 (1): DZC36_02705 [AYJ08280.1]
GTnc (1): DZC36_02280 [AYJ08206.1]
CE11 (1): DZC36_02640 (LpxC) [AYJ08268.1]